DTDP-L-rhamnose biosynthesis in Streptococcus penaeicida

Class: Carbohydrate biosynthesis. Proteins placed by automatic annotation (unreviewed entries).

Other members. Genes: AT575_02435 (A0A2N8LDE4)
